Pathway: Valine, leucine and isoleucine biosynthesis - Chryseobacterium gotjawalense
KEGG pathway chrc00290
Organism: Chryseobacterium gotjawalense (Prokaryotes > Bacteria > Bacteroidota > Chryseobacterium)
Projected from a reference pathway through KEGG orthologs, so not all of it need apply to this organism.
Class: Metabolism > Amino acid metabolism

## Reactions
* 3-Methyl-2-oxobutanoic acid => L-Valine. L-Valine + 2-Oxoglutarate <=> 3-Methyl-2-oxobutanoic acid + L-Glutamate (R01214, EC 2.6.1.42). Catalysed by branched-chain amino acid aminotransferase: QGN23_02410.
* (S)-3-Methyl-2-oxopentanoic acid => L-Isoleucine. L-Isoleucine + 2-Oxoglutarate <=> (S)-3-Methyl-2-oxopentanoic acid + L-Glutamate (R02199, EC 2.6.1.42). Catalysed by branched-chain amino acid aminotransferase: QGN23_02410.
* L-Leucine <=> 4-Methyl-2-oxopentanoate. L-Leucine + 2-Oxoglutarate <=> 4-Methyl-2-oxopentanoate + L-Glutamate (R01090, EC 2.6.1.42). Catalysed by branched-chain amino acid aminotransferase: QGN23_02410.
